A KEGG organism pathway
Organism: Candidatus Hydrogenisulfobacillus filiaventi (Prokaryotes > Bacteria > Clostridia > Hydrogenisulfobacillus)
Projected from a reference pathway through KEGG orthologs, so not all of it need apply to this organism.

## Reaction sequence 1
1) D-Glucose 1-phosphate => dTDP-glucose. dTTP + D-Glucose 1-phosphate <=> Diphosphate + dTDP-glucose (R02328, EC 2.7.7.24). Catalysed by glucose-1-phosphate thymidylyltransferase: oleS (R50_0203).
2) dTDP-glucose => dTDP-4-oxo-6-deoxy-D-glucose. dTDP-glucose <=> dTDP-4-oxo-6-deoxy-D-glucose + H2O (R06513, EC 4.2.1.46). Catalysed by dTDP-glucose 4,6-dehydratase: spsJ (R50_0201), R50_0334.
3) dTDP-4-oxo-6-deoxy-D-glucose <=> dTDP-4-dehydro-beta-L-rhamnose (R06514, EC 5.1.3.13). Catalysed by dTDP-4-dehydrorhamnose 3,5-epimerase: spsL (R50_0202).
4) dTDP-4-dehydro-beta-L-rhamnose => dTDP-L-rhamnose. dTDP-L-rhamnose + NADP+ <=> dTDP-4-dehydro-beta-L-rhamnose + NADPH + H+ (R02777, EC 1.1.1.133). Catalysed by dTDP-4-dehydrorhamnose reductase: R50_0399.

## Further reactions
- D-Glucose 1-phosphate <=> D-Glucose 6-phosphate (R08639, EC 5.4.2.2). Catalysed by phosphomannomutase / phosphoglucomutase: algC (R50_0613).
- D-Glucose => D-Glucose 6-phosphate. ATP + D-Glucose <=> ADP + D-Glucose 6-phosphate (R00299, EC 2.7.1.2). Catalysed by glucokinase: R50_1124.

Name of this pathway: Streptomycin biosynthesis - Candidatus Hydrogenisulfobacillus filiaventi
KEGG pathway hfv00521
Class: Metabolism > Biosynthesis of other secondary metabolites

## Modules complete in this genome
- dTDP-L-Rha biosynthesis, Glc-1P => dTDP-L-Rha (M00793)
